Organism: Phaseolus vulgaris
Source: PlantRegMap
Method: promoter motif matches that lie in conserved elements or pass the FunTFBS conservation filter

Targets with a functional binding site (FunTFBS) (4):
Phvul.003G291800, Phvul.008G245700, Phvul.004G098700, Phvul.010G091300

Targets with a motif in a conserved element (23):
Phvul.003G249000, Phvul.007G169700, Phvul.002G107600, Phvul.008G041100, Phvul.008G215900, Phvul.011G215200, Phvul.008G075000, Phvul.003G179200, Phvul.002G050300, Phvul.009G114100, Phvul.002G222100, Phvul.004G171900, Phvul.002G172800, Phvul.011G115300, Phvul.006G041300, Phvul.011G053200, Phvul.009G023700, Phvul.003G173100, Phvul.006G042000, Phvul.007G030600, Phvul.001G015100, Phvul.003G037500, Phvul.006G041900

Regulon: Phvul.001G258700 targets
